Photosynthesis > photophosphorylation > ATP synthase complex > assembly
Oryza sativa Japonica Group, MapMan bin assignment (MapMan store resource 541)

Identifier: 1.1.9.3
Parent bin: Photosynthesis > photophosphorylation > ATP synthase complex
Child terms with annotated genes: Photosynthesis > photophosphorylation > ATP synthase complex > assembly > assembly factor (CGL160) (1); Photosynthesis > photophosphorylation > ATP synthase complex > assembly > assembly factor (BFA1) (1); Photosynthesis > photophosphorylation > ATP synthase complex > assembly > assembly factor (BFA3) (1)

Photosynthesis > photophosphorylation > ATP synthase complex > assembly > assembly factor (CGL160) (1):
- LOC4325906 (protein CONSERVED ONLY IN THE GREEN LINEAGE 160, chloroplastic)

Photosynthesis > photophosphorylation > ATP synthase complex > assembly > assembly factor (BFA1) (1):
- LOC_Os03g55164

Photosynthesis > photophosphorylation > ATP synthase complex > assembly > assembly factor (BFA3) (1):
LOC4347667
